Riboflavin metabolism - Spiroplasma gladiatoris
KEGG pathway sgq00740
Organism: Spiroplasma gladiatoris (Prokaryotes > Bacteria > Mycoplasmatota > Spiroplasma)
The steps and any description are KEGG's general ones. This genome's genes are matched to them by orthology.
Only part of this genome's gene assignments is listed here.
Class: Metabolism > Metabolism of cofactors and vitamins

## Reactions
- 5-Amino-6-(5'-phospho-D-ribitylamino)uracil => 5-Amino-6-(1-D-ribitylamino)uracil. 5-Amino-6-(5'-phospho-D-ribitylamino)uracil + H2O <=> 5-Amino-6-(1-D-ribitylamino)uracil + Orthophosphate (R07280, EC 3.1.3.104). Catalysed by 5-amino-6-(5-phospho-D-ribitylamino)uracil phosphatase: SGLAD_v1c01520, SGLAD_v1c09470.
- Riboflavin => FMN. ATP + Riboflavin <=> ADP + FMN (R00549, EC 2.7.1.26). Catalysed by riboflavin kinase / FMN adenylyltransferase: ribC (SGLAD_v1c04040), ribF (SGLAD_v1c04990).
- FMN => FAD. ATP + FMN <=> Diphosphate + FAD (R00161, EC 2.7.7.2). Catalysed by riboflavin kinase / FMN adenylyltransferase: ribC, ribF.
